A KEGG organism pathway
Organism: Zymobacter palmae (Prokaryotes > Bacteria > other Gammaproteobacteria > Zymobacter)
Genes are placed on KEGG's reference pathway by orthology. The organism may not use every step.

Reaction sequence 1
(1) UDP-glucose => UDP-glucuronate. UDP-glucose + H2O + 2 NAD+ <=> UDP-glucuronate + 2 NADH + 2 H+ (R00286, EC 1.1.1.22). Catalysed by UDPglucose 6-dehydrogenase: ZBT109_2021.
(2) UDP-glucuronate => UDP-L-Ara4O. UDP-glucuronate + NAD+ <=> UDP-L-Ara4O + CO2 + NADH + H+ (R07658, EC 1.1.1.305). Catalysed by UDP-4-amino-4-deoxy-L-arabinose formyltransferase / UDP-glucuronic acid dehydrogenase (UDP-4-keto-hexauronic acid decarboxylating): ZBT109_1561.
(3) UDP-L-Ara4O => UDP-L-Ara4N. UDP-L-Ara4O + L-Glutamate <=> UDP-L-Ara4N + 2-Oxoglutarate (R07659, EC 2.6.1.87). Catalysed by UDP-4-amino-4-deoxy-L-arabinose-oxoglutarate aminotransferase: ZBT109_1563.
(4) UDP-L-Ara4N => UDP-L-Ara4FN. 10-Formyltetrahydrofolate + UDP-L-Ara4N <=> Tetrahydrofolate + UDP-L-Ara4FN (R07660, EC 2.1.2.13). Catalysed by UDP-4-amino-4-deoxy-L-arabinose formyltransferase / UDP-glucuronic acid dehydrogenase (UDP-4-keto-hexauronic acid decarboxylating): ZBT109_1561.
(5) UDP-L-Ara4FN => Undecaprenyl phosphate alpha-L-Ara4FN. UDP-L-Ara4FN + di-trans,poly-cis-Undecaprenyl phosphate <=> Undecaprenyl phosphate alpha-L-Ara4FN + UDP (R07661, EC 2.4.2.53). Catalysed by undecaprenyl-phosphate 4-deoxy-4-formamido-L-arabinose transferase: ZBT109_1562.
(6) Undecaprenyl phosphate alpha-L-Ara4FN => Undecaprenyl phosphate alpha-L-Ara4N. Undecaprenyl phosphate alpha-L-Ara4FN + H2O <=> Undecaprenyl phosphate alpha-L-Ara4N + Formate (R07662, EC 3.5.1.-). Catalysed by undecaprenyl phosphate-alpha-L-ara4FN deformylase: ZBT109_1560.

Reaction sequence 2
(1) Sedoheptulose 7-phosphate <=> D-glycero-beta-D-manno-Heptose 7-phosphate (R05645, EC 5.3.1.28). Catalysed by D-sedoheptulose 7-phosphate isomerase: ZBT109_0890.
(2) D-glycero-beta-D-manno-Heptose 7-phosphate => D-glycero-beta-D-manno-Heptose 1,7-bisphosphate. ATP + D-glycero-beta-D-manno-Heptose 7-phosphate <=> ADP + D-glycero-beta-D-manno-Heptose 1,7-bisphosphate (R05646, EC 2.7.1.167). Catalysed by D-beta-D-heptose 7-phosphate kinase / D-beta-D-heptose 1-phosphate adenosyltransferase: ZBT109_0136.
(3) D-glycero-beta-D-manno-Heptose 1,7-bisphosphate => D-glycero-beta-D-manno-Heptose 1-phosphate. D-glycero-beta-D-manno-Heptose 1,7-bisphosphate + H2O <=> D-glycero-beta-D-manno-Heptose 1-phosphate + Orthophosphate (R05647, EC 3.1.3.82). Catalysed by D-glycero-D-manno-heptose 1,7-bisphosphate phosphatase: ZBT109_0142.
(4) D-glycero-beta-D-manno-Heptose 1-phosphate => ADP-D-glycero-beta-D-manno-heptose. ATP + D-glycero-beta-D-manno-Heptose 1-phosphate <=> Diphosphate + ADP-D-glycero-beta-D-manno-heptose (R05644, EC 2.7.7.70). Catalysed by D-beta-D-heptose 7-phosphate kinase / D-beta-D-heptose 1-phosphate adenosyltransferase: ZBT109_0136.
(5) ADP-D-glycero-beta-D-manno-heptose <=> ADP-L-glycero-beta-D-manno-heptose (R05176, EC 5.1.3.20). Catalysed by ADP-L-glycero-D-manno-heptose 6-epimerase: ZBT109_0098.

Reaction sequence 3
(1) D-Ribulose 5-phosphate <=> D-Arabinose 5-phosphate. D-Arabinose 5-phosphate <=> D-Ribulose 5-phosphate (R01530, EC 5.3.1.13). Catalysed by arabinose-5-phosphate isomerase: ZBT109_2126.
(2) D-Arabinose 5-phosphate => 3-Deoxy-D-manno-octulosonate 8-phosphate. 3-Deoxy-D-manno-octulosonate 8-phosphate + Orthophosphate <=> Phosphoenolpyruvate + D-Arabinose 5-phosphate + H2O (R03254, EC 2.5.1.55). Catalysed by 2-dehydro-3-deoxyphosphooctonate aldolase (KDO 8-P synthase): ZBT109_1802.
(3) 3-Deoxy-D-manno-octulosonate 8-phosphate => 3-Deoxy-D-manno-octulosonate. 3-Deoxy-D-manno-octulosonate 8-phosphate + H2O <=> 3-Deoxy-D-manno-octulosonate + Orthophosphate (R03350, EC 3.1.3.45). Catalysed by 3-deoxy-D-manno-octulosonate 8-phosphate phosphatase (KDO 8-P phosphatase): ZBT109_2127.
(4) 3-Deoxy-D-manno-octulosonate => CMP-3-deoxy-D-manno-octulosonate. CTP + 3-Deoxy-D-manno-octulosonate <=> Diphosphate + CMP-3-deoxy-D-manno-octulosonate (R03351, EC 2.7.7.38). Catalysed by 3-deoxy-manno-octulosonate cytidylyltransferase (CMP-KDO synthetase): ZBT109_1906.

Reaction sequence 4 (genes listed for only part of it)
(1) Sedoheptulose 7-phosphate <=> D-glycero-alpha-D-manno-Heptose 7-phosphate (R09769, EC 5.3.1.28). Catalysed by D-sedoheptulose 7-phosphate isomerase: ZBT109_0890.
(2) D-glycero-alpha-D-manno-Heptose 7-phosphate => D-glycero-alpha-D-manno-Heptose 1,7-bisphosphate. Reaction R09770. No gene is listed for this step.
(3) D-glycero-alpha-D-manno-Heptose 1,7-bisphosphate => D-glycero-alpha-D-manno-Heptose 1-phosphate. D-glycero-alpha-D-manno-Heptose 1,7-bisphosphate + H2O <=> D-glycero-alpha-D-manno-Heptose 1-phosphate + Orthophosphate (R09771, EC 3.1.3.83). Catalysed by D-glycero-D-manno-heptose 1,7-bisphosphate phosphatase: ZBT109_0142.
(4) D-glycero-alpha-D-manno-Heptose 1-phosphate => GDP-D-glycero-alpha-D-manno-heptose. Reaction R09772. No gene is listed for this step.

Further reactions
  dTDP-glucose => dTDP-4-oxo-6-deoxy-D-glucose. dTDP-glucose <=> dTDP-4-oxo-6-deoxy-D-glucose + H2O (R06513, EC 4.2.1.46). Catalysed by dTDP-glucose 4,6-dehydratase: ZBT109_2020.
  CDP-4-dehydro-6-deoxy-D-glucose => CDP-4-dehydro-3,6-dideoxy-D-glucose. CDP-4-dehydro-3,6-dideoxy-D-glucose + NAD+ + H2O <=> CDP-4-dehydro-6-deoxy-D-glucose + NADH + H+ (R03391, EC 1.17.1.1). Catalysed by CDP-4-dehydro-6-deoxyglucose reductase, E3: ZBT109_0753.
  CDP-4-dehydro-6-deoxy-D-glucose => CDP-4-dehydro-3,6-dideoxy-D-glucose. CDP-4-dehydro-3,6-dideoxy-D-glucose + NADP+ + H2O <=> CDP-4-dehydro-6-deoxy-D-glucose + NADPH + H+ (R03392, EC 1.17.1.1). Catalysed by CDP-4-dehydro-6-deoxyglucose reductase, E3: ZBT109_0753.
  dTDP-4-dehydro-beta-L-rhamnose => dTDP-L-rhamnose. dTDP-L-rhamnose + NADP+ <=> dTDP-4-dehydro-beta-L-rhamnose + NADPH + H+ (R02777, EC 1.1.1.133). Catalysed by dTDP-4-dehydrorhamnose reductase: ZBT109_0344.
  D-Mannose 1-phosphate <=> GDP-mannose. GTP + D-Mannose 1-phosphate <=> Diphosphate + GDP-mannose (R00885, EC 2.7.7.13). Catalysed by mannose-1-phosphate guanylyltransferase: ZBT109_2294.
  D-Glucose 1-phosphate <=> UDP-glucose. UTP + D-Glucose 1-phosphate <=> Diphosphate + UDP-glucose (R00289, EC 2.7.7.9). Catalysed by UTP--glucose-1-phosphate uridylyltransferase: ZBT109_1445.
  N-Acetyl-alpha-D-glucosamine 1-phosphate => UDP-N-acetyl-alpha-D-glucosamine. UTP + N-Acetyl-alpha-D-glucosamine 1-phosphate <=> Diphosphate + UDP-N-acetyl-alpha-D-glucosamine (R00416, EC 2.7.7.23). Catalysed by bifunctional UDP-N-acetylglucosamine pyrophosphorylase / glucosamine-1-phosphate N-acetyltransferase: ZBT109_0039.

The pathway described above: O-Antigen nucleotide sugar biosynthesis - Zymobacter palmae
KEGG pathway zpl00541
Class: Metabolism > Glycan biosynthesis and metabolism

Modules complete in this genome
  CMP-KDO biosynthesis, ribulose-5P => CMP-KDO (M00063)
  ADP-LDmanHep biosynthesis, sedoheptulose-7P => ADP-LDmanHep (M00064)
  Und-P-alpha-L-Ara4N biosynthesis, UDP-Glc => UDP-L-Ara4FN => Und-P-alpha-L-Ara4N (M00761)
